# Acarbose and validamycin biosynthesis - Gordonia insulae
KEGG pathway gom00525
Organism: Gordonia insulae (Prokaryotes > Bacteria > Actinomycetota > Gordonia)
Derived from the reference map by orthology, which does not show that the pathway is active here.
Class: Metabolism > Biosynthesis of other secondary metabolites

## Reactions
  D-Glucose 1-phosphate => dTDP-glucose. dTTP + D-Glucose 1-phosphate <=> Diphosphate + dTDP-glucose (R02328, EC 2.7.7.24). Catalysed by glucose-1-phosphate thymidylyltransferase: rmlA (D7316_04088).
  dTDP-glucose => dTDP-4-oxo-6-deoxy-D-glucose. dTDP-glucose <=> dTDP-4-oxo-6-deoxy-D-glucose + H2O (R06513, EC 4.2.1.46). Catalysed by dTDP-glucose 4,6-dehydratase: rmlB (D7316_04087).
